Regulon: LOC105157914 targets
Species: Sesamum indicum
Database: PlantRegMap
Method: promoter scan with the factor's binding motif, no further support

Genes with the motif in their promoter (1227):
LOC105155173, LOC105155175, LOC105155191, LOC105155192, LOC105155210, LOC105155214, LOC105155218, LOC105155266, LOC105155268, LOC105155284, LOC105155291, LOC105155331, LOC105155344, LOC105155411, LOC105155422, LOC105155423, LOC105155427, LOC105155429, LOC105155435, LOC105155517, LOC105155530, LOC105155553, LOC105155571, LOC105155621, LOC105155666,
LOC105155680, LOC105155745, LOC105155753, LOC105155761, LOC105155770, LOC105155802, LOC105155808, LOC105155838, LOC105155844, LOC105155846, LOC105155857, LOC105155861, LOC105155866, LOC105155870, LOC105155897, LOC105155900, LOC105155926, LOC105155936, LOC105155943, LOC105155978, LOC105155980, LOC105155996, LOC105155997, LOC105156036, LOC105156073,
LOC105156117, LOC105156150, LOC105156201, LOC105156205, LOC105156219, LOC105156220, LOC105156228, LOC105156243, LOC105156264, LOC105156312, LOC105156328, LOC105156372, LOC105156378, LOC105156405, LOC105156441, LOC105156569, LOC105156586, LOC105156614, LOC105156619, LOC105156624, LOC105156633, LOC105156661, LOC105156714, LOC105156716, LOC105156719,
LOC105156732, LOC105156757, LOC105156761, LOC105156777, LOC105156792, LOC105156803, LOC105156808, LOC105156810, LOC105156826, LOC105156837, LOC105156853, LOC105156905, LOC105156922, LOC105157022, LOC105157032, LOC105157052, LOC105157053, LOC105157074, LOC105157078, LOC105157086, LOC105157087, LOC105157096, LOC105157117, LOC105157120, LOC105157138,
LOC105157143, LOC105157178, LOC105157186, LOC105157187, LOC105157256, LOC105157293, LOC105157315, LOC105157334, LOC105157378, LOC105157380, LOC105157383, LOC105157387, LOC105157423, LOC105157425, LOC105157430, LOC105157437, LOC105157460, LOC105157461, LOC105157540, LOC105157569, LOC105157577, LOC105157581, LOC105157609, LOC105157627, LOC105157644,
LOC105157657, LOC105157674, LOC105157691, LOC105157736, LOC105157778, LOC105157782, LOC105157792, LOC105157805, LOC105157808, LOC105157827, LOC105157830, LOC105157833, LOC105157836, LOC105157838, LOC105157861, LOC105157870, LOC105157898, LOC105157899, LOC105157900, LOC105157901, LOC105157905, LOC105157913, LOC105157916, LOC105157934, LOC105157937,
LOC105158100, LOC105158112, LOC105158114, LOC105158117, LOC105158143, LOC105158157, LOC105158180, LOC105158195, LOC105158215, LOC105158263, LOC105158337, LOC105158353, LOC105158355, LOC105158357, LOC105158395, LOC105158463, LOC105158507, LOC105158518, LOC105158616, LOC105158734, LOC105158737, LOC105158741, LOC105158755, LOC105158758, LOC105158794,
LOC105158817, LOC105158868, LOC105158937, LOC105158943, LOC105158951, LOC105159004, LOC105159009, LOC105159028, LOC105159057, LOC105159102, LOC105159107, LOC105159116, LOC105159132, LOC105159136, LOC105159140, LOC105159143, LOC105159195, LOC105159196, LOC105159241, LOC105159270, LOC105159303, LOC105159337, LOC105159343, LOC105159358, LOC105159382,
LOC105159398, LOC105159401, LOC105159415, LOC105159436, LOC105159481, LOC105159504, LOC105159518, LOC105159533, LOC105159553, LOC105159554, LOC105159559, LOC105159560, LOC105159565, LOC105159581, LOC105159589, LOC105159605, LOC105159611, LOC105159631, LOC105159639, LOC105159647, LOC105159684, LOC105159687, LOC105159692, LOC105159698, LOC105159740,
LOC105159778, LOC105159787, LOC105159805, LOC105159826, LOC105159879, LOC105159881, LOC105159895, LOC105159923, LOC105159926, LOC105159944, LOC105159946, LOC105159965, LOC105159966, LOC105160028, LOC105160035, LOC105160039, LOC105160040, LOC105160041, LOC105160055, LOC105160064, LOC105160074, LOC105160083, LOC105160089, LOC105160155, LOC105160166,
LOC105160187, LOC105160199, LOC105160202, LOC105160212, LOC105160272, LOC105160278, LOC105160287, LOC105160297, LOC105160417, LOC105160428, LOC105160440, LOC105160452, LOC105160470, LOC105160505, LOC105160529, LOC105160594, LOC105160596, LOC105160623, LOC105160638, LOC105160678, LOC105160750, LOC105160792, LOC105160832, LOC105160852, LOC105160887,
LOC105160909, LOC105160991, LOC105161130, LOC105161131, LOC105161151, LOC105161155, LOC105161165, LOC105161202, LOC105161211, LOC105161238, LOC105161250, LOC105161272, LOC105161275, LOC105161290, LOC105161292, LOC105161323, LOC105161361, LOC105161387, LOC105161411, LOC105161481, LOC105161523, LOC105161543, LOC105161557, LOC105161586, LOC105161613,
LOC105161618, LOC105161620, LOC105161649, LOC105161698, LOC105161768, LOC105161781, LOC105161796, LOC105161802, LOC105161813, LOC105161816, LOC105161818, LOC105161830, LOC105161841, LOC105161842, LOC105161928, LOC105161943, LOC105161948, LOC105161964, LOC105161989, LOC105161993, LOC105162012, LOC105162030, LOC105162125, LOC105162180, LOC105162182,
LOC105162227, LOC105162238, LOC105162250, LOC105162268, LOC105162295, LOC105162307, LOC105162319, LOC105162331, LOC105162333, LOC105162342, LOC105162356, LOC105162423, LOC105162458, LOC105162477, LOC105162480, LOC105162495, LOC105162529, LOC105162550, LOC105162604, LOC105162636, LOC105162645, LOC105162671, LOC105162696, LOC105162779, LOC105162783,
LOC105162786, LOC105162832, LOC105162848, LOC105162866, LOC105162911, LOC105162957, LOC105162985, LOC105162993, LOC105162996, LOC105163015, LOC105163034, LOC105163035, LOC105163047, LOC105163050, LOC105163091, LOC105163108, LOC105163171, LOC105163178, LOC105163181, LOC105163201, LOC105163209, LOC105163240, LOC105163254, LOC105163267, LOC105163302,
LOC105163350, LOC105163421, LOC105163438, LOC105163443, LOC105163494, LOC105163507, LOC105163537, LOC105163560, LOC105163564, LOC105163578, LOC105163595, LOC105163604, LOC105163614, LOC105163671, LOC105163713, LOC105163772, LOC105163793, LOC105163818, LOC105163820, LOC105163858, LOC105163867, LOC105163895, LOC105163956, LOC105163959, LOC105163969,
LOC105163993, LOC105163997, LOC105164040, LOC105164066, LOC105164154, LOC105164164, LOC105164224, LOC105164227, LOC105164249, LOC105164258, LOC105164259, LOC105164277, LOC105164295, LOC105164299, LOC105164355, LOC105164366, LOC105164380, LOC105164401, LOC105164402, LOC105164449, LOC105164453, LOC105164455, LOC105164458, LOC105164462, LOC105164483,
LOC105164497, LOC105164512, LOC105164537, LOC105164567, LOC105164568, LOC105164574, LOC105164576, LOC105164585, LOC105164586, LOC105164603, LOC105164620, LOC105164632, LOC105164706, LOC105164726, LOC105164742, LOC105164753, LOC105164783, LOC105164860, LOC105164905, LOC105164927, LOC105164943, LOC105164955, LOC105164999, LOC105165000, LOC105165029,
LOC105165037, LOC105165042, LOC105165052, LOC105165064, LOC105165066, LOC105165080, LOC105165103, LOC105165122, LOC105165123, LOC105165132, LOC105165152, LOC105165160, LOC105165163, LOC105165178, LOC105165204, LOC105165210, LOC105165246, LOC105165281, LOC105165315, LOC105165349, LOC105165354, LOC105165360, LOC105165364, LOC105165409, LOC105165411,
LOC105165448, LOC105165454, LOC105165457, LOC105165460, LOC105165466, LOC105165471, LOC105165483, LOC105165496, LOC105165527, LOC105165574, LOC105165575, LOC105165587, LOC105165622, LOC105165639, LOC105165651, LOC105165679, LOC105165721, LOC105165735, LOC105165757, LOC105165771, LOC105165776, LOC105165780, LOC105165786, LOC105165793, LOC105165805,
LOC105165832, LOC105165836, LOC105165862, LOC105165868, LOC105165869, LOC105165970, LOC105165981, LOC105165999, LOC105166020, LOC105166101, LOC105166110, LOC105166145, LOC105166172, LOC105166195, LOC105166198, LOC105166202, LOC105166233, LOC105166259, LOC105166272, LOC105166301, LOC105166332, LOC105166334, LOC105166347, LOC105166366, LOC105166436,
LOC105166452, LOC105166454, LOC105166455, LOC105166499, LOC105166578, LOC105166615, LOC105166665, LOC105166675, LOC105166736, LOC105166737, LOC105166739, LOC105166863, LOC105166882, LOC105166902, LOC105166908, LOC105166951, LOC105166999, LOC105167025, LOC105167045, LOC105167078, LOC105167093, LOC105167110, LOC105167127, LOC105167134, LOC105167164,
LOC105167176, LOC105167178, LOC105167186, LOC105167199, LOC105167203, LOC105167214, LOC105167240, LOC105167241, LOC105167247, LOC105167248, LOC105167276, LOC105167280, LOC105167308, LOC105167341, LOC105167355, LOC105167415, LOC105167484, LOC105167499, LOC105167564, LOC105167616, LOC105167622, LOC105167627, LOC105167629, LOC105167652, LOC105167680,
LOC105167718, LOC105167727, LOC105167731, LOC105167735, LOC105167746, LOC105167804, LOC105167809, LOC105167857, LOC105167903, LOC105167920, LOC105167938, LOC105167974, LOC105167996, LOC105168006, LOC105168012, LOC105168032, LOC105168042, LOC105168050, LOC105168055, LOC105168060, LOC105168077, LOC105168085, LOC105168097, LOC105168102, LOC105168147,
LOC105168219, LOC105168282, LOC105168304, LOC105168326, LOC105168387, LOC105168405, LOC105168453, LOC105168474, LOC105168477, LOC105168479, LOC105168531, LOC105168539, LOC105168552, LOC105168595, LOC105168598, LOC105168613, LOC105168620, LOC105168631, LOC105168657, LOC105168680, LOC105168688, LOC105168732, LOC105168744, LOC105168754, LOC105168819,
LOC105168833, LOC105168844, LOC105168858, LOC105168859, LOC105168861, LOC105168870, LOC105168889, LOC105168893, LOC105168941, LOC105168967, LOC105168978, LOC105168986, LOC105168996, LOC105168999, LOC105169006, LOC105169018, LOC105169033, LOC105169053, LOC105169054, LOC105169079, LOC105169099, LOC105169138, LOC105169152, LOC105169195, LOC105169197,
LOC105169199, LOC105169210, LOC105169212, LOC105169245, LOC105169283, LOC105169284, LOC105169286, LOC105169311, LOC105169318, LOC105169335, LOC105169342, LOC105169351, LOC105169356, LOC105169360, LOC105169366, LOC105169379, LOC105169403, LOC105169408, LOC105169419, LOC105169423, LOC105169449, LOC105169469, LOC105169479, LOC105169563, LOC105169567,
LOC105169585, LOC105169595, LOC105169598, LOC105169638, LOC105169662, LOC105169707, LOC105169763, LOC105169765, LOC105169771, LOC105169778, LOC105169783, LOC105169793, LOC105169800, LOC105169817, LOC105169837, LOC105169839, LOC105169840, LOC105169844, LOC105169846, LOC105169864, LOC105169866, LOC105169878, LOC105169902, LOC105169912, LOC105169914,
LOC105169939, LOC105169942, LOC105169969, LOC105169998, LOC105170025, LOC105170026, LOC105170047, LOC105170064, LOC105170065, LOC105170067, LOC105170073, LOC105170077, LOC105170090, LOC105170128, LOC105170136, LOC105170139, LOC105170145, LOC105170146, LOC105170165, LOC105170167, LOC105170177, LOC105170179, LOC105170182, LOC105170193, LOC105170197,
LOC105170199, LOC105170207, LOC105170213, LOC105170225, LOC105170233, LOC105170240, LOC105170256, LOC105170285, LOC105170294, LOC105170316, LOC105170366, LOC105170429, LOC105170510, LOC105170534, LOC105170539, LOC105170548, LOC105170573, LOC105170579, LOC105170594, LOC105170596, LOC105170651, LOC105170672, LOC105170682, LOC105170715, LOC105170726,
LOC105170730, LOC105170799, LOC105170808, LOC105170829, LOC105170846, LOC105170862, LOC105170886, LOC105170893, LOC105170988, LOC105171017, LOC105171113, LOC105171136, LOC105171150, LOC105171165, LOC105171166, LOC105171167, LOC105171173, LOC105171176, LOC105171183, LOC105171194, LOC105171213, LOC105171214, LOC105171258, LOC105171280, LOC105171297,
LOC105171393, LOC105171397, LOC105171437, LOC105171444, LOC105171454, LOC105171470, LOC105171477, LOC105171483, LOC105171496, LOC105171507, LOC105171539, LOC105171541, LOC105171550, LOC105171551, LOC105171552, LOC105171572, LOC105171574, LOC105171633, LOC105171712, LOC105171722, LOC105171811, LOC105171828, LOC105171845, LOC105171859, LOC105171902,
LOC105171910, LOC105171911, LOC105171929, LOC105171930, LOC105171936, LOC105171939, LOC105172015, LOC105172041, LOC105172080, LOC105172083, LOC105172096, LOC105172281, LOC105172287, LOC105172302, LOC105172318, LOC105172333, LOC105172359, LOC105172368, LOC105172462, LOC105172502, LOC105172509, LOC105172533, LOC105172535, LOC105172541, LOC105172543,
LOC105172627, LOC105172650, LOC105172652, LOC105172660, LOC105172675, LOC105172714, LOC105172782, LOC105172792, LOC105172831, LOC105172871, LOC105172876, LOC105172880, LOC105172890, LOC105172918, LOC105172928, LOC105172942, LOC105172970, LOC105172978, LOC105172989, LOC105172997, LOC105172999, LOC105173001, LOC105173017, LOC105173049, LOC105173057,
LOC105173061, LOC105173073, LOC105173096, LOC105173102, LOC105173106, LOC105173112, LOC105173125, LOC105173197, LOC105173209, LOC105173270, LOC105173273, LOC105173279, LOC105173296, LOC105173350, LOC105173351, LOC105173370, LOC105173393, LOC105173411, LOC105173422, LOC105173452, LOC105173488, LOC105173559, LOC105173560, LOC105173563, LOC105173577,
LOC105173583, LOC105173594, LOC105173709, LOC105173730, LOC105173733, LOC105173738, LOC105173754, LOC105173774, LOC105173801, LOC105173813, LOC105173822, LOC105173824, LOC105173826, LOC105173852, LOC105173861, LOC105173869, LOC105173890, LOC105173920, LOC105173966, LOC105173980, LOC105173990, LOC105173992, LOC105174015, LOC105174036, LOC105174045,
LOC105174146, LOC105174157, LOC105174187, LOC105174192, LOC105174224, LOC105174237, LOC105174291, LOC105174331, LOC105174333, LOC105174394, LOC105174400, LOC105174443, LOC105174473, LOC105174500, LOC105174542, LOC105174545, LOC105174552, LOC105174556, LOC105174573, LOC105174597, LOC105174626, LOC105174628, LOC105174633, LOC105174635, LOC105174637,
LOC105174639, LOC105174642, LOC105174657, LOC105174669, LOC105174670, LOC105174671, LOC105174674, LOC105174697, LOC105174741, LOC105174746, LOC105174776, LOC105174788, LOC105174792, LOC105174833, LOC105174860, LOC105174871, LOC105174912, LOC105174913, LOC105174939, LOC105174962, LOC105174996, LOC105174998, LOC105175026, LOC105175040, LOC105175049,
LOC105175085, LOC105175151, LOC105175156, LOC105175165, LOC105175166, LOC105175168, LOC105175172, LOC105175179, LOC105175186, LOC105175194, LOC105175209, LOC105175231, LOC105175260, LOC105175269, LOC105175291, LOC105175300, LOC105175301, LOC105175391, LOC105175395, LOC105175404, LOC105175415, LOC105175417, LOC105175432, LOC105175487, LOC105175490,
LOC105175494, LOC105175500, LOC105175533, LOC105175534, LOC105175539, LOC105175544, LOC105175546, LOC105175559, LOC105175568, LOC105175596, LOC105175598, LOC105175631, LOC105175638, LOC105175682, LOC105175707, LOC105175715, LOC105175716, LOC105175726, LOC105175735, LOC105175747, LOC105175748, LOC105175778, LOC105175833, LOC105175841, LOC105175845,
LOC105175847, LOC105175869, LOC105175878, LOC105175890, LOC105175901, LOC105175902, LOC105175913, LOC105175925, LOC105175960, LOC105175961, LOC105176011, LOC105176042, LOC105176063, LOC105176068, LOC105176080, LOC105176102, LOC105176137, LOC105176223, LOC105176232, LOC105176241, LOC105176300, LOC105176331, LOC105176341, LOC105176399, LOC105176401,
LOC105176433, LOC105176459, LOC105176468, LOC105176473, LOC105176529, LOC105176531, LOC105176548, LOC105176564, LOC105176573, LOC105176611, LOC105176624, LOC105176712, LOC105176728, LOC105176740, LOC105176773, LOC105176796, LOC105176813, LOC105176840, LOC105176844, LOC105176849, LOC105176866, LOC105176913, LOC105176922, LOC105176923, LOC105176948,
LOC105176955, LOC105176961, LOC105176970, LOC105176991, LOC105177058, LOC105177079, LOC105177080, LOC105177083, LOC105177092, LOC105177100, LOC105177104, LOC105177182, LOC105177185, LOC105177191, LOC105177243, LOC105177269, LOC105177289, LOC105177321, LOC105177330, LOC105177333, LOC105177336, LOC105177354, LOC105177374, LOC105177381, LOC105177411,
LOC105177415, LOC105177418, LOC105177439, LOC105177440, LOC105177441, LOC105177448, LOC105177451, LOC105177466, LOC105177512, LOC105177519, LOC105177535, LOC105177541, LOC105177549, LOC105177555, LOC105177594, LOC105177621, LOC105177622, LOC105177683, LOC105177694, LOC105177698, LOC105177717, LOC105177751, LOC105177785, LOC105177791, LOC105177796,
LOC105177797, LOC105177816, LOC105177821, LOC105177837, LOC105177861, LOC105177908, LOC105177936, LOC105177955, LOC105178008, LOC105178029, LOC105178031, LOC105178053, LOC105178060, LOC105178078, LOC105178086, LOC105178095, LOC105178163, LOC105178167, LOC105178238, LOC105178268, LOC105178306, LOC105178327, LOC105178341, LOC105178342, LOC105178348,
LOC105178350, LOC105178371, LOC105178374, LOC105178381, LOC105178410, LOC105178486, LOC105178489, LOC105178515, LOC105178545, LOC105178549, LOC105178561, LOC105178611, LOC105178620, LOC105178696, LOC105178701, LOC105178702, LOC105178719, LOC105178720, LOC105178726, LOC105178755, LOC105178782, LOC105178840, LOC105178841, LOC105178844, LOC105178845,
LOC105178846, LOC105178860, LOC105178870, LOC105178933, LOC105178940, LOC105178944, LOC105178945, LOC105178969, LOC105179031, LOC105179064, LOC105179090, LOC105179091, LOC105179108, LOC105179112, LOC105179115, LOC105179131, LOC105179139, LOC105179144, LOC105179150, LOC105179151, LOC105179191, LOC105179199, LOC105179224, LOC105179231, LOC105179233,
LOC105179326, LOC105179424, LOC105179433, LOC105179434, LOC105179485, LOC105179548, LOC105179578, LOC105179613, LOC105179620, LOC105179627, LOC105179637, LOC105179679, LOC105179685, LOC105179709, LOC105179726, LOC105179751, LOC105179761, LOC105179798, LOC105179807, LOC105179822, LOC105179825, LOC105179857, LOC105179888, LOC105179905, LOC105179915,
LOC105179934, LOC105179949, LOC105179956, LOC105180027, LOC105180046, LOC105180090, LOC105180101, LOC105180166, LOC105180211, LOC105180218, LOC105180224, LOC105180241, LOC105180248, LOC105180280, LOC105180346, LOC105180352, TRNAA-AGC, TRNAD-GUC, TRNAE-CUC, TRNAE-UUC, TRNAF-GAA, TRNAI-AAU, TRNAL-CAA, TRNAM-CAU, TRNAP-AGG,
TRNAS-CGA, TRNAW-CCA
